A0A8I6AFY8
Organism: Rattus norvegicus (translated from human by orthology)
Evidence: text mining, prediction, high-throughput screens or automatic expansion of pathway diagrams; not curated as such by hand
Identifier: A0A8I6AFY8

Text-mined or predicted regulation:
Transcription factors without a cited paper, each regulates transcription of A0A8I6AFY8: Fos, Hnf4a [PAZAR, DoRothEA confidence D]